# Chloroalkane and chloroalkene degradation - Paralcaligenes sp. KSB-10
KEGG pathway park00625
Organism: Paralcaligenes sp. KSB-10 (Prokaryotes > Bacteria > Betaproteobacteria > Paralcaligenes)
Derived from the reference map by orthology, which does not show that the pathway is active here.
Class: Metabolism > Xenobiotics biodegradation and metabolism

[Reactions]
- Chloroacetaldehyde => Chloroacetic acid. Chloroacetaldehyde + NAD+ + H2O <=> Chloroacetic acid + NADH + H+ (R05286, EC 1.2.1.3). Catalysed by aldehyde dehydrogenase (NAD+): LSG25_10700.
- Chloroacetic acid => Glycolate. Chloroacetic acid + H2O <=> Glycolate + Hydrochloric acid (R05287, EC 3.8.1.2). Catalysed by 2-haloacid dehalogenase: LSG25_00750.
- trans-3-Chloro-2-propene-1-ol => trans-3-Chloroallyl aldehyde. trans-3-Chloro-2-propene-1-ol + NAD+ <=> trans-3-Chloroallyl aldehyde + NADH + H+ (R05233, EC 1.1.1.1). Catalysed by S-(hydroxymethyl)glutathione dehydrogenase / alcohol dehydrogenase: LSG25_14605.
- trans-3-Chloroallyl aldehyde => trans-3-Chloroacrylic acid. trans-3-Chloroallyl aldehyde + H2O <=> trans-3-Chloroacrylic acid + 2 H+ (R05237, EC 1.2.1.3). Catalysed by aldehyde dehydrogenase (NAD+): LSG25_10700.
- cis-3-Chloro-2-propene-1-ol => cis-3-Chloroallyl aldehyde. cis-3-Chloro-2-propene-1-ol + NAD+ <=> cis-3-Chloroallyl aldehyde + NADH + H+ (R05234, EC 1.1.1.1). Catalysed by S-(hydroxymethyl)glutathione dehydrogenase / alcohol dehydrogenase: LSG25_14605.
- cis-3-Chloroallyl aldehyde => cis-3-Chloroacrylic acid. cis-3-Chloroallyl aldehyde + H2O <=> cis-3-Chloroacrylic acid + 2 H+ (R05238, EC 1.2.1.3). Catalysed by aldehyde dehydrogenase (NAD+): LSG25_10700.
